Organism: Amphiprion percula. Proteins placed by automatic annotation (unreviewed entries).

Member: aldose 1-epimerase (EC 5.1.3.3). Genes: ENSAPEG00000002008.1 (A0A3P8RRV7)
  alpha-D-glucose = beta-D-glucose [RHEA:10264]
  alpha-D-galactose = beta-D-galactose [RHEA:28675]
Member: hexokinase (EC 2.7.1.1); glucokinase (EC 2.7.1.2). Genes: ENSAPEG00000006735.1 (A0A3P8S9M6), ENSAPEG00000006645.1 (A0A3P8SCB5), ENSAPEG00000006968.1 (A0A3P8SFA7), ENSAPEG00000010727.1 (A0A3P8SRW1)
  D-glucose + ATP = D-glucose 6-phosphate + ADP + H(+) [RHEA:17825]
  a D-hexose + ATP = a D-hexose 6-phosphate + ADP + H(+) [RHEA:22740]
Member: hexokinase (EC 2.7.1.1); glucokinase (EC 2.7.1.2). Genes: ENSAPEG00000003103.1 (A0A3P8RXX0), ENSAPEG00000008383.1 (A0A3P8SIT6)
  D-glucose + ATP = D-glucose 6-phosphate + ADP + H(+) [RHEA:17825]
  a D-hexose + ATP = a D-hexose 6-phosphate + ADP + H(+) [RHEA:22740]
  D-fructose + ATP = D-fructose 6-phosphate + ADP + H(+) [RHEA:16125]
Member: hexokinase (EC 2.7.1.1); glucokinase (EC 2.7.1.2). Genes: ENSAPEG00000016306.1 (A0A3P8THZ6)
  D-glucose + ATP = D-glucose 6-phosphate + ADP + H(+) [RHEA:17825]
  a D-hexose + ATP = a D-hexose 6-phosphate + ADP + H(+) [RHEA:22740]
  D-fructose + ATP = D-fructose 6-phosphate + ADP + H(+) [RHEA:16125]
  D-mannose + ATP = D-mannose 6-phosphate + ADP + H(+) [RHEA:11028]

Pathway: hexose metabolism (carbohydrate metabolism) in Amphiprion percula.
